Ubiquinone biosynthesis in Ameiurus melas

Class: Cofactor biosynthesis. Proteins placed by automatic annotation (unreviewed entries).

Member: 2-methoxy-6-polyprenyl-1,4-benzoquinol methylase (EC 2.1.1.201). Genes: COQ5 (AMELA_G00236830, A0A7J5ZWB8)
  a 2-methoxy-6-(all-trans-polyprenyl)benzene-1,4-diol + S-adenosyl-L-methionine = a 5-methoxy-2-methyl-3-(all-trans-polyprenyl)benzene-1,4-diol + S-adenosyl-L-homocysteine + H(+) [RHEA:28286]
Member: 3-demethylubiquinol 3-O-methyltransferase (EC 2.1.1.64); polyprenyldihydroxybenzoate methyltransferase (EC 2.1.1.114). Genes: COQ3 (AMELA_G00218850, A0A7J6A238)
  a 3-demethylubiquinol + S-adenosyl-L-methionine = a ubiquinol + S-adenosyl-L-homocysteine + H(+) [RHEA:44380]
  a 3-demethylubiquinone + S-adenosyl-L-methionine = a ubiquinone + S-adenosyl-L-homocysteine [RHEA:81215]
  a 3,4-dihydroxy-5-(all-trans-polyprenyl)benzoate + S-adenosyl-L-methionine = a 4-hydroxy-3-methoxy-5-(all-trans-polyprenyl)benzoate + S-adenosyl-L-homocysteine + H(+) [RHEA:44452]
Member: 4-hydroxybenzoate polyprenyltransferase (EC 2.5.1.39). Genes: COQ2 (AMELA_G00239290, A0A7J5ZV82)
  an all-trans-polyprenyl diphosphate + 4-hydroxybenzoate = a 4-hydroxy-3-(all-trans-polyprenyl)benzoate + diphosphate [RHEA:44504]
  all-trans-decaprenyl diphosphate + 4-hydroxybenzoate = 4-hydroxy-3-(all-trans-decaprenyl)benzoate + diphosphate [RHEA:44564]
  all-trans-nonaprenyl diphosphate + 4-hydroxybenzoate = 4-hydroxy-3-(all-trans-nonaprenyl)benzoate + diphosphate [RHEA:17709]
Member: 4-hydroxybenzoate polyprenyltransferase (EC 2.5.1.39). Genes: AMELA_G00287910 (A0A7J5ZJ05)
  all-trans-decaprenyl diphosphate + 4-hydroxybenzoate = 4-hydroxy-3-(all-trans-decaprenyl)benzoate + diphosphate [RHEA:44564]
  menadiol + (2E,6E,10E)-geranylgeranyl diphosphate = menaquinol-4 + diphosphate [RHEA:74083]
Member: 3-demethoxyubiquinol 3-hydroxylase (EC 1.14.99.60). Genes: COQ7 (AMELA_G00168010, A0A7J6ABQ5)
  a 5-methoxy-2-methyl-3-(all-trans-polyprenyl)benzene-1,4-diol + AH2 + O2 = a 3-demethylubiquinol + A + H2O [RHEA:50908]
Member: 4-hydroxy-3-methoxy-5-polyprenylbenzoate decarboxylase (EC 4.1.1.130). Genes: COQ4 (AMELA_G00253200, A0A7J5ZQK4)
  a 4-hydroxy-3-methoxy-5-(all-trans-polyprenyl)benzoate + H(+) = a 2-methoxy-6-(all-trans-polyprenyl)phenol + CO2 [RHEA:81179]
Member: 4-hydroxy-3-polyprenylbenzoate 5-hydroxylase (EC 1.14.15.45); 2-methoxy-6-polyprenylphenol 4-hydroxylase (EC 1.14.15.46). Genes: COQ6 (AMELA_G00124320, A0A7J6APR6)
  a 4-hydroxy-3-(all-trans-polyprenyl)benzoate + 2 reduced [2Fe-2S]-[ferredoxin] + O2 + 2 H(+) = a 3,4-dihydroxy-5-(all-trans-polyprenyl)benzoate + 2 oxidized [2Fe-2S]-[ferredoxin] + H2O [RHEA:81195]
  a 2-methoxy-6-(all-trans-polyprenyl)phenol + 2 reduced [2Fe-2S]-[ferredoxin] + O2 + 2 H(+) = a 2-methoxy-6-(all-trans-polyprenyl)benzene-1,4-diol + 2 oxidized [2Fe-2S]-[ferredoxin] + H2O [RHEA:81183]
Other members. Genes: AMELA_G00018990 (A0A7J6BBB8), AMELA_G00014160 (A0A7J6BGW6)
